Insulin resistance - Saimiri boliviensis boliviensis (Bolivian squirrel monkey)
KEGG pathway sbq04931
Organism: Saimiri boliviensis boliviensis (Bolivian squirrel monkey) (Eukaryotes > Animals > Mammals > Primates)
Projected from a reference pathway through KEGG orthologs, so not all of it need apply to this organism.
Class: Human Diseases > Endocrine and metabolic disease

Interactions and regulation (reference wiring, genes placed by orthology):
Key: -> activation, -| inhibition, => induced expression, =| repressed expression, --- binding, -+- dissociation, ..> indirect effect, -/- lost interaction, ... state change.
PTPN1 group (PTPN1, PTPN11, PTPRF, 101033019 [PTPN11]) -| INSR
PTPN1 group -| IRS1 (dephosphorylation)
INSR -> IRS1 (phosphorylation)
IRS1 -> PIK3CB group (PIK3CB, PIK3CA, PIK3CD, PIK3R1, PIK3R2, PIK3R3)
PIK3CB group -> PRKCZ
INS -> RPS6KA6 group (RPS6KA6, RPS6KA1, RPS6KA3, 101045276 [RPS6KA]) (indirect effect)
INS -> INSR
RPS6KA6 group -> PPP1CB group (PPP1CB, PPP1CA, PPP1CC, PPP1R3C, PPP1R3E, PPP1R3A, PPP1R3D, PPP1R3B, 101030626 [PPP1C]) (phosphorylation)
PPP1CB group -> GYS2/GYS1 (dephosphorylation)
GYS2/GYS1 -> Starch
PRKCB -| INSR (phosphorylation)
MTOR -> RPS6KB2/RPS6KB1 (phosphorylation)
RPS6KB2/RPS6KB1 -| IRS1 (phosphorylation)
GSK3B -| GYS2/GYS1 (phosphorylation)
TRIB3 -| AKT1/AKT2/AKT3
PRKAA1 group (PRKAA1, PRKAA2, PRKAB1, PRKAB2, PRKAG3, PRKAG2, PRKAG1) -| ACACB (phosphorylation)
Malonyl-CoA -| CPT1B
N-Acylsphingosine -> PRKCQ/PRKCB/PRKCD; PPP2R4
PRKCQ/PRKCB/PRKCD -| IRS1 (phosphorylation)
PPP2R4 -| AKT1/AKT2/AKT3 (dephosphorylation)
INS -> NR1H3/NR1H2; SREBF1 (indirect effect)
INSR -> IRS2 (phosphorylation)
IRS1 -> PIK3CB group
IRS2 -> PIK3CB group
NR1H3/NR1H2 -> SREBF1 (indirect effect)
SREBF1 => ACACB
PPP1CB group -| PYGB/PYGL/PYGM (dephosphorylation, indirect effect)
PYGB/PYGL/PYGM -> D-Glucose (indirect effect)
D-Fructose ..> PPARGC1B
D-Fructose -> MLXIPL/MLX/MLXIP (indirect effect)
PPARGC1B -> SREBF1; MLXIPL/MLX/MLXIP
MLXIPL/MLX/MLXIP => ACACB
D-Glucose ..> PPP2R4
PPP2R4 -> MLXIPL/MLX/MLXIP (dephosphorylation)
PPARGC1A -> PPARA
PPARA -> TRIB3
FOXO1 => PCK2/PCK1; G6PC2/G6PC/G6PC3
G6PC2/G6PC/G6PC3 -> D-Glucose (indirect effect)
PCK2/PCK1 -> D-Glucose (indirect effect)
Malonyl-CoA -| CPT1A
Diacylglycerol -> PRKCE; IKBKB
PRKCE -> MAPK9/MAPK8/MAPK10
PRKCE -| INSR (phosphorylation)
MAPK9/MAPK8/MAPK10 -| IRS2 (phosphorylation)
INSR -> OGT (phosphorylation)
IRS1 -> PIK3CB group (phosphorylation)
PIK3CB group -> Phosphatidylinositol-3,4,5-trisphosphate
Phosphatidylinositol-3,4,5-trisphosphate -> PDPK1
PDPK1 -> AKT1/AKT2/AKT3 (phosphorylation)
AKT1/AKT2/AKT3 -> NOS3 (phosphorylation)
AKT1/AKT2/AKT3 -| GSK3B; FOXO1 (phosphorylation)
NOS3 -> Nitric oxide
GYS2/GYS1 glycosylates OGT
GYS2/GYS1 -> (Gal)3 (GlcNAc)4 (Man)3
OGT -| IRS1; PIK3CB group; PDPK1; AKT1/AKT2/AKT3 (glycosylation)
OGT glycosylates NOS3, GSK3B, NR1H3/NR1H2 and MLXIPL/MLX/MLXIP
PTEN -| Phosphatidylinositol-3,4,5-trisphosphate (dephosphorylation)
MGEA5 -| OGT (indirect effect)
IL6 -> STAT3 (indirect effect)
STAT3 => SOCS3
SOCS3 -| IRS1 (indirect effect)
Nitric oxide -| IRS1
TNF -> TNFRSF1A
TNFRSF1A -> MAPK9/MAPK8/MAPK10; IKBKB (indirect effect)
IKBKB phosphorylates NFKBIA
IKBKB -| IRS1 (phosphorylation)
NFKBIA -+- NFKB1/RELA
NFKB1/RELA -> NOS3 (indirect effect)
NFKB1/RELA => IL6; TNF
NOS3 -> Nitric oxide (indirect effect)
MAPK9/MAPK8/MAPK10 -| IRS1 (phosphorylation)
SOCS3 ..> SREBF1
SOCS3 -| IRS1; IRS2
SREBF1 -| IRS2 (indirect effect)
IKBKB -| IRS2 (phosphorylation)
OGT glycosylates CRTC2 and FOXO1
CRTC2 -> CREB1 group (CREB1, CREB3L3, CREB3L4, CREB3L2, CREB3L1, CREB3, CREB5)
CREB1 group -> PPARGC1A (indirect effect)
PPARGC1A -> OGT

Genes:
PYGB (101032178): glycogen phosphorylase, brain form [K00688; EC 2.4.1.1]
PYGL (101044400): glycogen phosphorylase, liver form [K00688; EC 2.4.1.1]
PYGM (101053900): glycogen phosphorylase, muscle form [K00688; EC 2.4.1.1]
GYS2 (101040983): glycogen [starch] synthase, liver [K00693; EC 2.4.1.11]
GYS1 (101050509): glycogen [starch] synthase, muscle isoform X1 [K00693; EC 2.4.1.11]
GFPT2 (101027428): glutamine--fructose-6-phosphate aminotransferase [isomerizing] 2 [K00820; EC 2.6.1.16]
GFPT1 (101053058): glutamine--fructose-6-phosphate aminotransferase [isomerizing] 1 isoform X2 [K00820; EC 2.6.1.16]
PIK3CB (101027982): phosphatidylinositol 4,5-bisphosphate 3-kinase catalytic subunit beta isoform isoform X1 [K00922; EC 2.7.1.153]
PIK3CA (101029768): phosphatidylinositol 4,5-bisphosphate 3-kinase catalytic subunit alpha isoform [K00922; EC 2.7.1.153]
PIK3CD (101052779): phosphatidylinositol 4,5-bisphosphate 3-kinase catalytic subunit delta isoform isoform X1 [K00922; EC 2.7.1.153]
G6PC2 (101032250): glucose-6-phosphatase 2 [K01084; EC 3.1.3.9]
G6PC (101033884): glucose-6-phosphatase isoform X1 [K01084; EC 3.1.3.9]
G6PC3 (101036723): glucose-6-phosphatase 3 [K01084; EC 3.1.3.9]
PTEN (101039215): phosphatidylinositol 3,4,5-trisphosphate 3-phosphatase and dual-specificity protein phosphatase PTEN [K01110; EC 3.1.3.16, 3.1.3.48, 3.1.3.67]
PCK2 (101027719): phosphoenolpyruvate carboxykinase [GTP], mitochondrial [K01596; EC 4.1.1.32]
PCK1 (101035593): phosphoenolpyruvate carboxykinase, cytosolic [GTP] isoform X2 [K01596; EC 4.1.1.32]
ACACB (101037726): acetyl-CoA carboxylase 2 [K01946; EC 6.4.1.2, 6.3.4.14, 2.1.3.15]
NFKB1 (101035787): nuclear factor NF-kappa-B p105 subunit isoform X1 [K02580]
PIK3R1 (101032496): phosphatidylinositol 3-kinase regulatory subunit alpha isoform X1 [K02649]
PIK3R2 (101033359): phosphatidylinositol 3-kinase regulatory subunit beta [K02649]
PIK3R3 (101050592): phosphatidylinositol 3-kinase regulatory subunit gamma isoform X1 [K02649]
GSK3B (101051107): glycogen synthase kinase-3 beta isoform X2 [K03083; EC 2.7.11.26]
TNF (101031357): tumor necrosis factor isoform X2 [K03156]
TNFRSF1A (104649955): tumor necrosis factor receptor superfamily member 1A isoform X1 [K03158]
RPS6KA6 (101035085): ribosomal protein S6 kinase alpha-6 isoform X1 [K04373; EC 2.7.11.1]
101045276: ribosomal protein S6 kinase alpha-2 [K04373; EC 2.7.11.1]
RPS6KA1 (101045905): ribosomal protein S6 kinase alpha-1 isoform X1 [K04373; EC 2.7.11.1]
RPS6KA3 (101047213): ribosomal protein S6 kinase alpha-3 isoform X1 [K04373; EC 2.7.11.1]
MAPK9 (101027742): mitogen-activated protein kinase 9 isoform X4 [K04440; EC 2.7.11.24]
MAPK8 (101039160): mitogen-activated protein kinase 8 isoform X1 [K04440; EC 2.7.11.24]
MAPK10 (101048066): mitogen-activated protein kinase 10 isoform X1 [K04440; EC 2.7.11.24]
AKT1 (101034861): RAC-alpha serine/threonine-protein kinase [K04456; EC 2.7.11.1]
AKT2 (101040766): RAC-beta serine/threonine-protein kinase isoform X1 [K04456; EC 2.7.11.1]
AKT3 (101045714): RAC-gamma serine/threonine-protein kinase isoform X1 [K04456; EC 2.7.11.1]
INS (101038116): insulin [K04526]
INSR (101028986): insulin receptor isoform X3 [K04527; EC 2.7.10.1]
RPS6KB2 (101033758): ribosomal protein S6 kinase beta-2 isoform X1 [K04688; EC 2.7.11.1]
RPS6KB1 (101038541): ribosomal protein S6 kinase beta-1 isoform X1 [K04688; EC 2.7.11.1]
STAT3 (101049662): signal transducer and activator of transcription 3 [K04692]
SOCS3 (101046533): suppressor of cytokine signaling 3 [K04696]
NFKBIA (101048714): NF-kappa-B inhibitor alpha [K04734]
RELA (101035406): transcription factor p65 [K04735]
IL6 (101034757): interleukin-6 [K05405]
PTPRF (101042719): receptor-type tyrosine-protein phosphatase F isoform X1 [K05695; EC 3.1.3.48]
PTPN1 (101045896): tyrosine-protein phosphatase non-receptor type 1 [K05696; EC 3.1.3.48]
CREB1 (101034085): cyclic AMP-responsive element-binding protein 1 isoform X1 [K05870]
PRKCD (101044546): protein kinase C delta type [K06068; EC 2.7.11.13]
CD36 (101043591): platelet glycoprotein 4 [K06259]
101030626: serine/threonine-protein phosphatase PP1-alpha catalytic subunit [K06269; EC 3.1.3.16]
PPP1CB (101048398): serine/threonine-protein phosphatase PP1-beta catalytic subunit [K06269; EC 3.1.3.16]
PPP1CA (101048497): serine/threonine-protein phosphatase PP1-alpha catalytic subunit [K06269; EC 3.1.3.16]
PPP1CC (101050671): serine/threonine-protein phosphatase PP1-gamma catalytic subunit [K06269; EC 3.1.3.16]
PDPK1 (101032521): 3-phosphoinositide-dependent protein kinase 1 [K06276; EC 2.7.11.1]
IRS2 (101038649): insulin receptor substrate 2 [K07187]
PPP1R3C (101027923): protein phosphatase 1 regulatory subunit 3C [K07189]
PPP1R3E (101028256): LOW QUALITY PROTEIN: protein phosphatase 1 regulatory subunit 3E [K07189]
PPP1R3A (101042521): protein phosphatase 1 regulatory subunit 3A isoform X1 [K07189]
PPP1R3D (101044739): protein phosphatase 1 regulatory subunit 3D [K07189]
PPP1R3B (101046723): protein phosphatase 1 regulatory subunit 3B [K07189]
SLC2A4 (101032629): solute carrier family 2, facilitated glucose transporter member 4 [K07191]
SREBF1 (101029259): sterol regulatory element-binding protein 1 isoform X1 [K07197]
PRKAA1 (101030830): 5'-AMP-activated protein kinase catalytic subunit alpha-1 isoform X2 [K07198; EC 2.7.11.31]
PRKAA2 (101033212): 5'-AMP-activated protein kinase catalytic subunit alpha-2 [K07198; EC 2.7.11.31]
PRKAB1 (101029046): 5'-AMP-activated protein kinase subunit beta-1 [K07199]
PRKAB2 (101051388): 5'-AMP-activated protein kinase subunit beta-2 [K07199]
PRKAG3 (101028682): 5'-AMP-activated protein kinase subunit gamma-3 isoform X1 [K07200]
PRKAG2 (101042380): 5'-AMP-activated protein kinase subunit gamma-2 [K07200]
PRKAG1 (101044457): 5'-AMP-activated protein kinase subunit gamma-1 [K07200]
FOXO1 (101053657): forkhead box protein O1 [K07201]
PPARGC1A (101046514): peroxisome proliferator-activated receptor gamma coactivator 1-alpha isoform X2 [K07202]
MTOR (101047083): serine/threonine-protein kinase mTOR [K07203; EC 2.7.11.1]
IKBKB (101052971): inhibitor of nuclear factor kappa-B kinase subunit beta [K07209; EC 2.7.11.10]
PTPN11 (101031381): tyrosine-protein phosphatase non-receptor type 11 [K07293; EC 3.1.3.48]
101033019: LOW QUALITY PROTEIN: tyrosine-protein phosphatase non-receptor type 11-like [K07293; EC 3.1.3.48]
PPARA (101032215): peroxisome proliferator-activated receptor alpha [K07294]
SLC2A1 (101049410): solute carrier family 2, facilitated glucose transporter member 1 [K07299]
SLC2A2 (101053596): solute carrier family 2, facilitated glucose transporter member 2 [K07593]
NR1H2 (101041071): oxysterols receptor LXR-beta [K08535]
NR1H3 (101027381): oxysterols receptor LXR-alpha isoform X1 [K08536]
SLC27A1 (101032922): long-chain fatty acid transport protein 1 isoform X1 [K08745; EC 6.2.1.-]
SLC27A4 (101037455): long-chain fatty acid transport protein 4 [K08745; EC 6.2.1.-]
SLC27A2 (101036410): very long-chain acyl-CoA synthetase [K08746; EC 6.2.1.-, 6.2.1.3]
SLC27A5 (101033269): bile acyl-CoA synthetase isoform X1 [K08748; EC 6.2.1.7]
SLC27A6 (101048142): long-chain fatty acid transport protein 6 [K08749]
CPT1A (101044692): carnitine O-palmitoyltransferase 1, liver isoform [K08765; EC 2.3.1.21]
SLC27A3 (101044249): solute carrier family 27 (fatty acid transporter), member 3 [K08772; EC 6.2.1.-]
CREB5 (101054090): cyclic AMP-responsive element-binding protein 5 isoform X1 [K09047]
CREB3L3 (101036473): cyclic AMP-responsive element-binding protein 3-like protein 3 isoform X1 [K09048]
CREB3L4 (101041199): cyclic AMP-responsive element-binding protein 3-like protein 4 isoform X4 [K09048]
CREB3L2 (101042795): cyclic AMP-responsive element-binding protein 3-like protein 2 isoform X1 [K09048]
CREB3L1 (101044974): cyclic AMP-responsive element-binding protein 3-like protein 1 [K09048]
CREB3 (101052885): cyclic AMP-responsive element-binding protein 3 [K09048]
MLXIPL (101032108): carbohydrate-responsive element-binding protein isoform X1 [K09113]
MLX (101040980): max-like protein X isoform X1 [K09113]
MLXIP (101041750): MLX-interacting protein isoform X1 [K09113]
OGT (101045971): UDP-N-acetylglucosamine--peptide N-acetylglucosaminyltransferase 110 kDa subunit isoform X1 [K09667; EC 2.4.1.255]
AGT (101040311): angiotensinogen [K09821]
NOS3 (101034220): nitric oxide synthase, endothelial isoform X1 [K13242; EC 1.14.13.39]
MGEA5 (101029093): protein O-GlcNAcase / histone acetyltransferase [K15719; EC 3.2.1.169, 2.3.1.48]
IRS1 (101035868): insulin receptor substrate 1 [K16172]
CRTC2 (101040859): CREB-regulated transcription coactivator 2 isoform X2 [K16333]
PPP2R4 (101032152): serine/threonine-protein phosphatase 2A activator isoform X1 [K17605]
TBC1D4 (101027673): TBC1 domain family member 4 [K17902]
PPARGC1B (101038247): peroxisome proliferator-activated receptor gamma coactivator 1-beta [K17962]
PRKCE (101053832): protein kinase C epsilon type isoform X1 [K18050; EC 2.7.11.13]
PRKCQ (101035951): protein kinase C theta type [K18052; EC 2.7.11.13]
PRKCZ (101039978): protein kinase C zeta type isoform X4 [K18952; EC 2.7.11.13]
TRIB3 (101038614): tribbles homolog 3 [K19518]
CPT1B (101045068): carnitine O-palmitoyltransferase 1, muscle isoform isoform X1 [K19523; EC 2.3.1.21]
PRKCB (101039384): protein kinase C beta type isoform X1 [K19662; EC 2.7.11.13]
